Protein processing in endoplasmic reticulum - Haloferax gibbonsii
KEGG pathway hgi04141
Organism: Haloferax gibbonsii (Prokaryotes > Archaea > Methanobacteriota > Haloferax)
The steps and any description are KEGG's general ones. This genome's genes are matched to them by orthology.
Only part of this genome's gene assignments is listed here.
Class: Genetic Information Processing > Folding, sorting and degradation

Genes
ABY42_03415: preprotein translocase subunit SecE [K07342]
